Mannan Metabolism in Thermoanaerobacter wiegelii Rt8 B1
Subsystem of EMBL GEMs Thermoanaerobacter wiegelii Rt8 B1, a genome-scale metabolic model of Thermoanaerobacter wiegelii Rt8 B1. It holds 3 reactions and 1 gene.
The model file names no subsystems; reactions are grouped by the subsystem or pathway that their identifiers have in BiGG, VMH, KEGG or MetaCyc, so a group may be only a fragment of its pathway.

1. Mannase
   H2O + Mannotetraose → D-Mannose + Mannotriose (beta-1,4)  (cytosol)
   Genes: WP_014062251.1

2. Mannase
   H2O + Mannotriose (beta-1,4) → D-Mannose + Mannobiose (beta-1,4)  (cytosol)
   Genes: WP_014062251.1

3. Mannase
   H2O + Mannobiose (beta-1,4) → 2 D-Mannose  (cytosol)
   Genes: WP_014062251.1